Taurine biosynthesis in Drosophila grimshawi

Class: Organosulfur biosynthesis. Proteins placed by automatic annotation (unreviewed entries).

Sub-pathway: hypotaurine from L-cysteine
Step 1 of 2: cysteine dioxygenase (EC 1.13.11.20). Genes: Dgri\GH21607 (Dgri_GH21607, B4J521)
  L-cysteine + O2 = 3-sulfino-L-alanine + H(+) [RHEA:20441]
